L-histidine biosynthesis in Micromonospora chersina

Class: Amino-acid biosynthesis. Proteins placed by automatic annotation (unreviewed entries).

Sub-pathway: L-histidine from 5-phospho-alpha-D-ribose 1-diphosphate
Step 1 of 9: ATP phosphoribosyltransferase (EC 2.4.2.17). Genes: hisG (GA0070603_1675, A0A1C6UIL7)
  1-(5-phospho-beta-D-ribosyl)-ATP + diphosphate = 5-phospho-alpha-D-ribose 1-diphosphate + ATP [RHEA:18473]
Step 2 of 9: phosphoribosyl-ATP diphosphatase (EC 3.6.1.31). Genes: hisE (GA0070603_1676, A0A1C6UIN8)
  1-(5-phospho-beta-D-ribosyl)-ATP + H2O = 1-(5-phospho-beta-D-ribosyl)-5'-AMP + diphosphate + H(+) [RHEA:22828]
Step 3 of 9: phosphoribosyl-AMP cyclohydrolase (EC 3.5.4.19); phosphoribosyl-ATP diphosphatase (EC 3.6.1.31). Genes: hisI (GA0070603_5826, A0A1C6VXW7)
  1-(5-phospho-beta-D-ribosyl)-5'-AMP + H2O = 1-(5-phospho-beta-D-ribosyl)-5-[(5-phospho-beta-D-ribosylamino)methylideneamino]imidazole-4-carboxamide [RHEA:20049]
  1-(5-phospho-beta-D-ribosyl)-ATP + H2O = 1-(5-phospho-beta-D-ribosyl)-5'-AMP + diphosphate + H(+) [RHEA:22828]
Step 4 of 9: 1-(5-phosphoribosyl)-5-[(5-phosphoribosylamino)methylideneamino]imidazole-4-carboxamide isomerase (EC 5.3.1.16). Genes: hisA (GA0070603_5805, A0A1C6VY45)
  1-(5-phospho-beta-D-ribosyl)-5-[(5-phospho-beta-D-ribosylamino)methylideneamino]imidazole-4-carboxamide = 5-[(5-phospho-1-deoxy-D-ribulos-1-ylimino)methylamino]-1-(5-phospho-beta-D-ribosyl)imidazole-4-carboxamide [RHEA:15469]
Step 5 of 9: imidazole glycerol-phosphate synthase (EC 4.3.2.10). Genes: hisF (GA0070603_5810, A0A1C6VXR9)
  5-[(5-phospho-1-deoxy-D-ribulos-1-ylimino)methylamino]-1-(5-phospho-beta-D-ribosyl)imidazole-4-carboxamide + L-glutamine = D-erythro-1-(imidazol-4-yl)glycerol 3-phosphate + 5-amino-1-(5-phospho-beta-D-ribosyl)imidazole-4-carboxamide + L-glutamate + H(+) [RHEA:24793]
Step 5 of 9: imidazole glycerol-phosphate synthase (EC 4.3.2.10); glutaminase (EC 3.5.1.2). Genes: hisH (GA0070603_5803, A0A1C6VXP9)
  5-[(5-phospho-1-deoxy-D-ribulos-1-ylimino)methylamino]-1-(5-phospho-beta-D-ribosyl)imidazole-4-carboxamide + L-glutamine = D-erythro-1-(imidazol-4-yl)glycerol 3-phosphate + 5-amino-1-(5-phospho-beta-D-ribosyl)imidazole-4-carboxamide + L-glutamate + H(+) [RHEA:24793]
  L-glutamine + H2O = L-glutamate + NH4(+) [RHEA:15889]
Step 6 of 9: imidazoleglycerol-phosphate dehydratase (EC 4.2.1.19). Genes: hisB (GA0070603_5801, A0A1C6VXS4)
  D-erythro-1-(imidazol-4-yl)glycerol 3-phosphate = 3-(imidazol-4-yl)-2-oxopropyl phosphate + H2O [RHEA:11040]
Step 7 of 9: histidinol-phosphate transaminase (EC 2.6.1.9). Genes: hisC (GA0070603_5800, A0A1C6VXN6)
  L-histidinol phosphate + 2-oxoglutarate = 3-(imidazol-4-yl)-2-oxopropyl phosphate + L-glutamate [RHEA:23744]
Step 8 of 9: histidinol-phosphatase (EC 3.1.3.15). Genes: GA0070603_4976 (A0A1C6VRX2)
  L-histidinol phosphate + H2O = L-histidinol + phosphate [RHEA:14465]
Step 9 of 9: histidinol dehydrogenase (EC 1.1.1.23). Genes: hisD (GA0070603_5799, A0A1C6VXN9)
  L-histidinol + 2 NAD(+) + H2O = L-histidine + 2 NADH + 3 H(+) [RHEA:20641]
